Pathway: mTOR signaling pathway - Ornithodoros turicata (relapsing fever tick)
KEGG pathway oti04150
Organism: Ornithodoros turicata (relapsing fever tick) (Eukaryotes > Animals > other Arthropods > Chelicerates)
Derived from the reference map by orthology, which does not show that the pathway is active here.
Only part of this genome's gene assignments is listed here.
Class: Environmental Information Processing > Signal transduction

The mammalian (mechanistic) target of rapamycin (mTOR) is a highly conserved serine/threonine protein kinase, which exists in two complexes termed mTOR complex 1 (mTORC1) and 2 (mTORC2). mTORC1 contains mTOR, Raptor, PRAS40, Deptor, mLST8, Tel2 and Tti1. mTORC1 is activated by the presence of growth factors, amino acids, energy status, stress and oxygen levels to regulate several biological processes, including lipid metabolism, autophagy, protein synthesis and ribosome biogenesis. On the other hand, mTORC2, which consists of mTOR, mSin1, Rictor, Protor, Deptor, mLST8, Tel2 and Tti1, responds to growth factors and controls cytoskeletal organization, metabolism and survival.

Interactions and regulation (reference wiring, genes placed by orthology)
  Nprl2 inhibits RagA-B.
  RagA-B binds RagC-D.
  AMP activates AMPKalpha.
  AMPKalpha inhibits Tor by phosphorylation.
  Tor binds Lst8.
  Tor activates 135370630 [RPS6KB] by phosphorylation.
  135370630 [RPS6KB] activates RpS6 by phosphorylation.
  Mo25 activates AMPKalpha by phosphorylation.
  Vha55 group (Vha55, Vha44, Vha26, Vha14-1, 135385938 [ATPeV1A], 135397208 [ATPeV1D]) activates Lamtor2.
  Lamtor2 activates the complex of RagA-B + RagC-D.
  The complex of RagA-B + RagC-D activates Tor.
  Rheb activates Tor.
  Ras85D activates 135400953 [BRAF].
  135400953 [BRAF] activates Dsor1 by phosphorylation.
  Dsor1 activates rl by phosphorylation.
  rl activates S6kII by phosphorylation.
  135369691 [PIK3CA_B_D] activates Phosphatidylinositol-3,4,5-trisphosphate.
  135369691 [PIK3CA_B_D] activates Tor by phosphorylation.
  Tor activates Pkc53E by phosphorylation.

Genes
  135369691: phosphatidylinositol-4,5-bisphosphate 3-kinase catalytic subunit alpha/beta/delta [K00922; EC 2.7.1.153]
  135385938: V-type H+-transporting ATPase subunit A [K02145; EC 7.1.2.2]
  Vha55 (135377326): V-type H+-transporting ATPase subunit B [K02147]
  Vha44 (135390928): V-type H+-transporting ATPase subunit C [K02148]
  135397208: V-type H+-transporting ATPase subunit D [K02149]
  Vha26 (135401230): V-type H+-transporting ATPase subunit E [K02150]
  Vha14-1 (135385728): V-type H+-transporting ATPase subunit F [K02151]
  135377596: frizzled 5/8 [K02375]
  fz (135377654): frizzled 1/7 [K02432]
  Pkc53E (135391717): classical protein kinase C alpha type [K02677; EC 2.7.11.13]
  RpS6 (135370005): small subunit ribosomal protein S6e [K02991]
  135374823: glycogen synthase kinase-3 beta-like isoform X1 [K03083; EC 2.7.11.26]
  drk (135391999): growth factor receptor-bound protein 2 [K04364]
  135400953: B-Raf proto-oncogene serine/threonine-protein kinase [K04365; EC 2.7.11.1]
  Dsor1 (135388654): mitogen-activated protein kinase kinase 1 [K04368; EC 2.7.12.2]
  rl (135370999): mitogen-activated protein kinase 1/3 [K04371; EC 2.7.11.24]
  S6kII (135401022): ribosomal protein S6 kinase alpha-1/2/3/6 [K04373; EC 2.7.11.1]
  Akt (135401201): RAC serine/threonine-protein kinase [K04456; EC 2.7.11.1]
  135370630: ribosomal protein S6 kinase beta [K04688; EC 2.7.11.1]
  AMPKalpha (135390769): 5'-AMP-activated protein kinase, catalytic alpha subunit [K07198; EC 2.7.11.31]
  Tor (135369864): serine/threonine-protein kinase mTOR [K07203; EC 2.7.11.1]
  Rheb (135386302): Ras homolog enriched in brain [K07208]
  Ras85D (135390754): GTPase KRas [K07827]
  Lst8 (135391597): target of rapamycin complex subunit LST8 [K08266]
  Mo25 (135366550): calcium binding protein 39 [K08272]
  135378448: Y+L amino acid transporter 2-like isoform X1 [K13780]
  RagA-B (135367349): Ras-related GTP-binding protein A/B [K16185]
  RagC-D (135400991): Ras-related GTP-binding protein C/D [K16186]
  Lamtor2 (135391527): ragulator complex protein LAMTOR2 [K20398]
  Nprl2 (135396825): nitrogen permease regulator 2 [K20405]
